# Pathogenic Escherichia coli infection - Pantoea sp. At-9b
KEGG pathway pao05130
Organism: Pantoea sp. At-9b (Prokaryotes > Bacteria > Enterobacteria > Pantoea)
Derived from the reference map by orthology, which does not show that the pathway is active here.
Class: Human Diseases > Infectious disease: bacterial

[Genes]
  Pat9b_1937: glyceraldehyde-3-phosphate dehydrogenase, type I [K00134; EC 1.2.1.12]
  Pat9b_2201: glyceraldehyde-3-phosphate dehydrogenase, type I [K00134; EC 1.2.1.12]
